L-serine biosynthesis in Streptomyces monashensis

Class: Amino-acid biosynthesis. Proteins placed by automatic annotation (unreviewed entries).

Sub-pathway: L-serine from 3-phospho-D-glycerate
Step 1 of 3: phosphoglycerate dehydrogenase (EC 1.1.1.95); 2-oxoglutarate reductase (EC 1.1.1.399). Genes: BIV23_06080 (A0A1S2QN70)
  (2R)-3-phosphoglycerate + NAD(+) = 3-phosphooxypyruvate + NADH + H(+) [RHEA:12641]
  (R)-2-hydroxyglutarate + NAD(+) = 2-oxoglutarate + NADH + H(+) [RHEA:49612]
Step 2 of 3: phosphoserine transaminase (EC 2.6.1.52). Genes: serC (BIV23_19265, A0A1S2QEE9)
  O-phospho-L-serine + 2-oxoglutarate = 3-phosphooxypyruvate + L-glutamate [RHEA:14329]
  4-(phosphooxy)-L-threonine + 2-oxoglutarate = (R)-3-hydroxy-2-oxo-4-phosphooxybutanoate + L-glutamate [RHEA:16573]
Step 3 of 3: phosphoserine phosphatase (EC 3.1.3.3). Genes: BIV23_16820 (A0A1S2QH71)
  O-phospho-L-serine + H2O = L-serine + phosphate [RHEA:21208]
  O-phospho-D-serine + H2O = D-serine + phosphate [RHEA:24873]
